Glycolysis in Desulfonatronum thiosulfatophilum

Class: Carbohydrate degradation. Proteins placed by automatic annotation (unreviewed entries).

Sub-pathway: D-glyceraldehyde 3-phosphate and glycerone phosphate from D-glucose
Step 2 of 4: glucose-6-phosphate isomerase (EC 5.3.1.9). Genes: pgi (SAMN05660653_02559, A0A1G6E2K1)
  alpha-D-glucose 6-phosphate = beta-D-fructose 6-phosphate [RHEA:11816]
Step 3 of 4: 6-phosphofructokinase (EC 2.7.1.11); diphosphate--fructose-6-phosphate 1-phosphotransferase (EC 2.7.1.90). Genes: SAMN05660653_01967 (A0A1G6D6T5)
  beta-D-fructose 6-phosphate + ATP = beta-D-fructose 1,6-bisphosphate + ADP + H(+) [RHEA:16109]
  beta-D-fructose 6-phosphate + diphosphate = beta-D-fructose 1,6-bisphosphate + phosphate + H(+) [RHEA:13613]
Step 4 of 4: fructose-bisphosphate aldolase (EC 4.1.2.13). Genes: SAMN05660653_01192 (A0A1G6BXQ6)
  beta-D-fructose 1,6-bisphosphate = D-glyceraldehyde 3-phosphate + dihydroxyacetone phosphate [RHEA:14729]

Sub-pathway: D-glyceraldehyde 3-phosphate from glycerone phosphate
Step 1 of 1: triose-phosphate isomerase (EC 5.3.1.1). Genes: tpiA (SAMN05660653_01625, A0A1G6CLT2)
  D-glyceraldehyde 3-phosphate = dihydroxyacetone phosphate [RHEA:18585]

Sub-pathway: pyruvate from D-glyceraldehyde 3-phosphate
Step 2 of 5: phosphoglycerate kinase (EC 2.7.2.3). Genes: pgk (SAMN05660653_01624, A0A1G6CM08)
  (2R)-3-phosphoglycerate + ATP = (2R)-3-phospho-glyceroyl phosphate + ADP [RHEA:14801]
Step 3 of 5: phosphoglycerate mutase (2,3-diphosphoglycerate-dependent) (EC 5.4.2.11); phosphoglycerate mutase (2,3-diphosphoglycerate-independent) (EC 5.4.2.12). Genes: SAMN05660653_00837 (A0A1G6BAF9), gpmA (SAMN05660653_02356, A0A1G6DS07)
  (2R)-2-phosphoglycerate = (2R)-3-phosphoglycerate [RHEA:15901]
Step 4 of 5: phosphopyruvate hydratase (EC 4.2.1.11). Genes: eno (SAMN05660653_01872, A0A1G6D2S8)
  (2R)-2-phosphoglycerate = phosphoenolpyruvate + H2O [RHEA:10164]
Step 5 of 5: pyruvate kinase (EC 2.7.1.40). Genes: SAMN05660653_01407 (A0A1G6C930), SAMN05660653_03013 (A0A1G6ENS1)
  pyruvate + ATP = phosphoenolpyruvate + ADP + H(+) [RHEA:18157]
